# Valine, leucine and isoleucine biosynthesis - Maylandia zebra (zebra mbuna)
KEGG pathway mze00290
Organism: Maylandia zebra (zebra mbuna) (Eukaryotes > Animals > Fishes > other Teleostei)
The steps and any description are KEGG's general ones. This genome's genes are matched to them by orthology.
Class: Metabolism > Amino acid metabolism

## Reactions
- 3-Methyl-2-oxobutanoic acid => L-Valine. L-Valine + 2-Oxoglutarate <=> 3-Methyl-2-oxobutanoic acid + L-Glutamate (R01214, EC 2.6.1.42). Catalysed by branched-chain amino acid aminotransferase: bcat1 (101486418), bcat2 (101485072).
- (S)-3-Methyl-2-oxopentanoic acid => L-Isoleucine. L-Isoleucine + 2-Oxoglutarate <=> (S)-3-Methyl-2-oxopentanoic acid + L-Glutamate (R02199, EC 2.6.1.42). Catalysed by branched-chain amino acid aminotransferase: bcat1, bcat2.
- L-Threonine => 2-Oxobutanoate. L-Threonine <=> 2-Oxobutanoate + Ammonia (R00996, EC 4.3.1.19). Catalysed by threonine dehydratase: 101473923; L-serine/L-threonine ammonia-lyase: sds (101479205), sdsl (101484046).
- L-Leucine <=> 4-Methyl-2-oxopentanoate. L-Leucine + 2-Oxoglutarate <=> 4-Methyl-2-oxopentanoate + L-Glutamate (R01090, EC 2.6.1.42). Catalysed by branched-chain amino acid aminotransferase: bcat1, bcat2.

## Compounds on the reference map, across all species
Pyruvate; Acetyl-CoA; 2-Oxobutanoate; L-Leucine; 3-Methyl-2-oxobutanoic acid; L-Valine; L-Threonine; 4-Methyl-2-oxopentanoate; L-Isoleucine; (S)-3-Methyl-2-oxopentanoic acid; 2-Methylmaleate; alpha-Isopropylmalate; (R)-2-Methylmalate; 2-Isopropylmaleate; 3-Hydroxy-3-methyl-2-oxobutanoic acid; (2S)-2-Isopropyl-3-oxosuccinate; (R)-2,3-Dihydroxy-3-methylbutanoate; (2R,3S)-3-Isopropylmalate; (S)-2-Aceto-2-hydroxybutanoate; (R)-2,3-Dihydroxy-3-methylpentanoate; (S)-2-Acetolactate; D-erythro-3-Methylmalate; (R)-3-Hydroxy-3-methyl-2-oxopentanoate

## Related pathways
- Glycine, serine and threonine metabolism; Valine, leucine and isoleucine degradation; Pyruvate metabolism
